# Protein translocation > nucleus > nucleocytoplasmic transport > nuclear pore complex (NPC) > transmembrane ring > nucleoporin (GP210)

Organism: Secale cereale
Source: MapMan bin assignment (PLAZA 5.0)

Genes assigned to this bin (1):
- GWHGASIY028055

Identifier: 23.5.1.1.4.1
Parent bin: Protein translocation > nucleus > nucleocytoplasmic transport > nuclear pore complex (NPC) > transmembrane ring
